Organism: Penaeus vannamei. Proteins placed by automatic annotation (unreviewed entries).

Other members. Genes: C7M84_012727 (A0A3R7NX10)

Pathway: L-arginine biosynthesis (amino-acid biosynthesis) in Penaeus vannamei.
